Phenylalanine, tyrosine and tryptophan biosynthesis - Luteipulveratus mongoliensis
KEGG pathway lmoi00400
Organism: Luteipulveratus mongoliensis (Prokaryotes > Bacteria > Actinomycetota > Luteipulveratus)
Derived from the reference map by orthology, which does not show that the pathway is active here.
Class: Metabolism > Amino acid metabolism

## Shikimate pathway, phosphoenolpyruvate + erythrose-4P => chorismate (module M00022, partly present)
1) Phosphoenolpyruvate + D-Erythrose 4-phosphate => 2-Dehydro-3-deoxy-D-arabino-heptonate 7-phosphate. Phosphoenolpyruvate + D-Erythrose 4-phosphate + H2O <=> 2-Dehydro-3-deoxy-D-arabino-heptonate 7-phosphate + Orthophosphate (R01826, EC 2.5.1.54). Catalysed by 3-deoxy-7-phosphoheptulonate synthase: VV02_16860.
2) 2-Dehydro-3-deoxy-D-arabino-heptonate 7-phosphate => 3-Dehydroquinate. 2-Dehydro-3-deoxy-D-arabino-heptonate 7-phosphate <=> 3-Dehydroquinate + Orthophosphate (R03083, EC 4.2.3.4). Catalysed by 3-dehydroquinate synthase: VV02_13945.
3) 3-Dehydroquinate <=> 3-Dehydroshikimate. 3-Dehydroquinate <=> 3-Dehydroshikimate + H2O (R03084, EC 4.2.1.10). Catalysed by 3-dehydroquinate dehydratase II: VV02_25070.
4) 3-Dehydroshikimate <=> Shikimate. Reaction R02413. No gene is listed for this step.
5) Shikimate => Shikimate 3-phosphate. ATP + Shikimate <=> ADP + Shikimate 3-phosphate (R02412, EC 2.7.1.71). Catalysed by shikimate kinase: VV02_13940.
6) Shikimate 3-phosphate <=> 5-O-(1-Carboxyvinyl)-3-phosphoshikimate. Phosphoenolpyruvate + Shikimate 3-phosphate <=> Orthophosphate + 5-O-(1-Carboxyvinyl)-3-phosphoshikimate (R03460, EC 2.5.1.19). Catalysed by 3-phosphoshikimate 1-carboxyvinyltransferase: VV02_19880.
7) 5-O-(1-Carboxyvinyl)-3-phosphoshikimate => Chorismate. 5-O-(1-Carboxyvinyl)-3-phosphoshikimate <=> Chorismate + Orthophosphate (R01714, EC 4.2.3.5). Catalysed by chorismate synthase: VV02_13935.

## Tryptophan biosynthesis, chorismate => tryptophan (module M00023, partly present)
1) Chorismate => Anthranilate. Chorismate + Ammonia <=> Anthranilate + Pyruvate + H2O (R00985, EC 4.1.3.27). Catalysed by anthranilate synthase component I: VV02_14195. Alternatively: Chorismate + L-Glutamine <=> Anthranilate + Pyruvate + L-Glutamate (R00986, EC 4.1.3.27). Catalysed by anthranilate synthase component I: VV02_14195.
2) Anthranilate <=> N-(5-Phospho-D-ribosyl)anthranilate. N-(5-Phospho-D-ribosyl)anthranilate + Diphosphate <=> Anthranilate + 5-Phospho-alpha-D-ribose 1-diphosphate (R01073, EC 2.4.2.18). Catalysed by anthranilate phosphoribosyltransferase: VV02_16945.
3) N-(5-Phospho-D-ribosyl)anthranilate <=> 1-(2-Carboxyphenylamino)-1-deoxy-D-ribulose 5-phosphate (R03509, EC 5.3.1.24). Catalysed by phosphoribosyl isomerase A: VV02_13525.
4) 1-(2-Carboxyphenylamino)-1-deoxy-D-ribulose 5-phosphate <=> Indoleglycerol phosphate. 1-(2-Carboxyphenylamino)-1-deoxy-D-ribulose 5-phosphate <=> Indoleglycerol phosphate + CO2 + H2O (R03508, EC 4.1.1.48). Catalysed by indole-3-glycerol phosphate synthase: VV02_14210.
5) Indoleglycerol phosphate <=> L-Tryptophan. L-Serine + Indoleglycerol phosphate <=> L-Tryptophan + D-Glyceraldehyde 3-phosphate + H2O (R02722, EC 4.2.1.20). Catalysed by tryptophan synthase alpha chain: VV02_14220; tryptophan synthase beta chain: VV02_14215.

## Phenylalanine biosynthesis, chorismate => phenylpyruvate => phenylalanine (module M00024, partly present)
1) Chorismate <=> Prephenate (R01715, EC 5.4.99.5). Catalysed by chorismate mutase: VV02_06300.
2) Prephenate => Phenylpyruvate. Prephenate <=> Phenylpyruvate + H2O + CO2 (R01373, EC 4.2.1.51, 4.2.1.91). Catalysed by cyclohexadienyl dehydratase: VV02_07970; prephenate dehydratase: VV02_25755.
3) Phenylpyruvate <=> L-Phenylalanine. L-Phenylalanine + 2-Oxoglutarate <=> Phenylpyruvate + L-Glutamate (R00694, EC 2.6.1.9). Catalysed by histidinol-phosphate aminotransferase: VV02_13505, VV02_25260.

## Tyrosine biosynthesis, chorismate => HPP => tyrosine (module M00025, partly present)
1) Chorismate <=> Prephenate. Reaction R01715 (VV02_06300), as in step 1 of module M00024.
2) Prephenate <=> 3-(4-Hydroxyphenyl)pyruvate. Prephenate + NAD+ <=> 3-(4-Hydroxyphenyl)pyruvate + CO2 + NADH + H+ (R01728, EC 1.3.1.12). Catalysed by prephenate dehydrogenase: VV02_15290.
3) 3-(4-Hydroxyphenyl)pyruvate <=> L-Tyrosine. L-Tyrosine + 2-Oxoglutarate <=> 3-(4-Hydroxyphenyl)pyruvate + L-Glutamate (R00734, EC 2.6.1.9). Catalysed by histidinol-phosphate aminotransferase: VV02_13505, VV02_25260.

## Further reactions
* L-Arogenate => L-Phenylalanine. L-Arogenate <=> L-Phenylalanine + H2O + CO2 (R00691, EC 4.2.1.51, 4.2.1.91). Catalysed by cyclohexadienyl dehydratase: VV02_07970; prephenate dehydratase: VV02_25755.
* Indoleglycerol phosphate <=> Indole. Indoleglycerol phosphate <=> Indole + D-Glyceraldehyde 3-phosphate (R02340, EC 4.2.1.20). Catalysed by tryptophan synthase alpha chain: VV02_14220; tryptophan synthase beta chain: VV02_14215.
* Indole => L-Tryptophan. L-Serine + Indole <=> L-Tryptophan + H2O (R00674, EC 4.2.1.20). Catalysed by tryptophan synthase alpha chain: VV02_14220; tryptophan synthase beta chain: VV02_14215.
